L-lysine degradation via saccharopine pathway in Marisediminitalea aggregata

Class: Amino-acid degradation. Proteins placed by automatic annotation (unreviewed entries).

Sub-pathway: glutaryl-CoA from L-lysine
Step 6 of 6: dihydrolipoyllysine-residue succinyltransferase (EC 2.3.1.61). Genes: SAMN05216361_1830 (A0A1M5IVT9)
  N(6)-[(R)-dihydrolipoyl]-L-lysyl-[protein] + succinyl-CoA = N(6)-[(R)-S(8)-succinyldihydrolipoyl]-L-lysyl-[protein] + CoA [RHEA:15213]
